Pathway: Sulfur relay system - Desulfobacca acetoxidans
KEGG pathway dao04122
Organism: Desulfobacca acetoxidans (Prokaryotes > Bacteria > Thermodesulfobacteriota > Desulfobacca)
The steps and any description are KEGG's general ones. This genome's genes are matched to them by orthology.
Only part of this genome's gene assignments is listed here.
Class: Genetic Information Processing > Folding, sorting and degradation

Ubiquitin and ubiquitin-like proteins (Ubls) are signalling messengers that control many cellular functions, such as cell proliferation, apoptosis, and DNA repair. It is suggested that Ub-protein modification evolved from prokaryotic sulfurtransfer systems. Molybdenum cofactor (Moco) and thiamin are sulfur-containing cofactors whose biosynthesis includes a key sulfur transfer step that uses unique sulfur carrier proteins, MoaD and ThiS. Ubiquitin, MoaD, and ThiS are all structurally related proteins whose C-termini are activated through adenylation by homologous E1-like enzymes. s2T biosynthesis may share similar chemistry with Moco and thiamin synthesis. In Saccharomyces cerevisiae, Urm1 and Uba4 function as part of a ubl protein conjugation system, though they have sequence homology to bacterial sulfur-transfer enzymes and the ability to function in sulfur transfer.

[Interactions and regulation (reference wiring, genes placed by orthology)]
- Desac_2071 [iscS] activates Desac_1856 [moeB].

[Genes]
- Desac_2048: tRNA-specific 2-thiouridylase mnmA [K00566; EC 2.8.1.13]
- Desac_1824: molybdenum cofactor biosynthesis protein C [K03637; EC 4.6.1.17]
- Desac_0190: molybdenum cofactor biosynthesis protein A [K03639; EC 4.1.99.22]
- Desac_2071: Cysteine desulfurase [K04487; EC 2.8.1.7]
- Desac_1856: UBA/THIF-type NAD/FAD binding protein [K21029; EC 2.7.7.80]
